# Deinococcus psychrotolerans S14-83T

Carbohydrate-active enzymes of this genome, by CAZy family (locus or protein name [GenBank protein]).
Taxonomy ID: 2489213
Lineage: cellular organisms; Bacteria; Thermotogati; Deinococcota; Deinococci; Deinococcales; Deinococcaceae; Deinococcus
Glycoside Hydrolases (GH) in 47 proteins; GlycosylTransferases (GT) in 24 proteins; Carbohydrate Esterases (CE) in 4 proteins; Carbohydrate-Binding Modules (CBM) in 16 proteins

GH1 (1): EHF33_18265 [AZI44862.1]
GH3 (4): EHF33_08875 [AZI43878.1]; EHF33_17620 [AZI44713.1]; EHF33_18260 [AZI44861.1]; EHF33_10585 [AZI43128.1]
GH4 (3): EHF33_14550 [AZI44124.1]; EHF33_17985 [AZI44813.1]; EHF33_17680 [AZI44725.1]
GH13 (8): EHF33_04150 [AZI43771.1]; EHF33_06590 [AZI42457.1]; EHF33_05715 [AZI43805.1]; EHF33_05150 [AZI42210.1]; EHF33_17015 [AZI44604.1]; EHF33_06665 (TreY) [AZI42469.1]; EHF33_12630 (TreS) [AZI43967.1]; EHF33_02685 [AZI41786.1]
GH15 (1): EHF33_01990 [AZI41670.1]
GH20 (1): EHF33_09340 [AZI43891.1]
GH32 (1): EHF33_15810 [AZI44348.1]
GH36 (1): EHF33_16575 [AZI44526.1]
GH38 (1): EHF33_17400 [AZI44672.1]
GH42 (1): EHF33_16590 [AZI44529.1]
GH51 (1): EHF33_16870 [AZI44787.1]
GH55 (1): EHF33_06190 [AZI42391.1]
GH76 (2): EHF33_14190 [AZI44421.1]; EHF33_14165 [AZI44060.1]
GH76+CBM35 (1): EHF33_14160 [AZI44059.1]
GH76+CBM35+CBM35 (1): EHF33_14185 [AZI44064.1]
GH77 (1): EHF33_08035 (MalQ) [AZI42707.1]
GH84 (1): EHF33_17600 [AZI44709.1]
GH108 (2): EHF33_03485 [AZI41927.1]; EHF33_03180 [AZI41876.1]
GH114 (1): EHF33_17990 [AZI44814.1]
GH125 (5): EHF33_16850 (fragment) [AZI44578.1]; EHF33_16855 (fragment) [AZI44785.1]; EHF33_14195 [AZI44065.1]; EHF33_15665 [AZI44323.1]; EHF33_16845 (fragment) [AZI44577.1]
GH133 (1): EHF33_13275 [AZI43596.1]
GH135 (1): EHF33_13915 [AZI44016.1]
GH176 (1): EHF33_17010 [AZI44603.1]
GHnc (1): EHF33_15950 [AZI44373.1]
GT1 (1): EHF33_16040 [AZI44389.1]
GT2 (5): EHF33_05775 (fragment) [AZI42320.1]; EHF33_12745 (fragment) [AZI43504.1]; EHF33_12270 [AZI43425.1]; EHF33_04375 [AZI42077.1]; EHF33_00110 [AZI41347.1]
GT4 (7): EHF33_04965 (BshA) [AZI43791.1]; EHF33_01725 [AZI41629.1]; EHF33_04365 (fragment) [AZI43776.1]; EHF33_04360 [AZI42075.1]; EHF33_11935 [AZI43365.1]; EHF33_06490 [AZI42438.1]; EHF33_09500 [AZI43897.1]
GT5 (1): EHF33_08275 [AZI42744.1]
GT26 (1): EHF33_00055 [AZI41336.1]
GT28 (2): EHF33_12595 (MurG) [AZI43476.1]; EHF33_06445 [AZI43826.1]
GT35 (1): EHF33_06220 [AZI42396.1]
GT51 (3): EHF33_10000 [AZI43033.1]; EHF33_10840 [AZI43927.1]; EHF33_17545 [AZI44699.1]
GT119 (2): EHF33_12600 [AZI43477.1]; EHF33_14765 [AZI44161.1]
GT121 (1): EHF33_04330 [AZI43775.1]
CE4 (2): EHF33_06440 [AZI43825.1]; EHF33_09390 [AZI42933.1]
CE9 (1): EHF33_13555 (NagA) [AZI43980.1]
CE14 (1): EHF33_04970 [AZI42178.1]
CBM5 (1): EHF33_19645 [AZI45094.1]
CBM9+GH166 (1): EHF33_18030 [AZI44822.1]
CBM41+CBM41+CBM48+GH13 (1): EHF33_11590 (PulA) [AZI43305.1]
CBM48+GH13 (2): EHF33_06655 (GlgX) [AZI42467.1]; EHF33_06660 (TreZ) [AZI42468.1]
CBM50 (5): EHF33_00895 [AZI41488.1]; EHF33_00510 [AZI41420.1]; EHF33_06795 [AZI42493.1]; EHF33_13525 [AZI43644.1]; EHF33_07545 [AZI42618.1]
CBM50+CBM50 (1): EHF33_10530 [AZI43921.1]
CBM50+CBM50+CBM50 (1): EHF33_05245 [AZI42227.1]
CBMnc+GH13 (1): EHF33_06970 (GlgB) [AZI42518.1]